Carnitine biosynthesis in Pheucticus melanocephalus

Class: Amine and polyamine biosynthesis. Proteins placed by automatic annotation (unreviewed entries).

Member: trimethyllysine dioxygenase (EC 1.14.11.8). Genes: Tmlhe (PHEMEL_R03849, A0A7K7DL76)
  N(6),N(6),N(6)-trimethyl-L-lysine + 2-oxoglutarate + O2 = (3S)-3-hydroxy-N(6),N(6),N(6)-trimethyl-L-lysine + succinate + CO2 [RHEA:14181]
Member: gamma-butyrobetaine dioxygenase (EC 1.14.11.1). Genes: Bbox1 (PHEMEL_R11715, A0A7K7CVF6)
  4-(trimethylamino)butanoate + 2-oxoglutarate + O2 = carnitine + succinate + CO2 [RHEA:24028]
